A KEGG organism pathway
Organism: Hahella aquimaris (Prokaryotes > Bacteria > other Gammaproteobacteria > Hahella)
Derived from the reference map by orthology, which does not show that the pathway is active here.

Reaction sequence 1
Step 1: Acetyl-[acyl-carrier protein] + Malonyl-[acyl-carrier protein] => Acetoacetyl-[acp]. Acetyl-[acyl-carrier protein] + Malonyl-[acyl-carrier protein] <=> Acetoacetyl-[acp] + CO2 + Acyl-carrier protein (R04355, EC 2.3.1.41). Catalysed by 3-oxoacyl-[acyl-carrier-protein] synthase I: O5O45_00055, fabB (O5O45_28470).
Step 2: Acetoacetyl-[acp] <=> (3R)-3-Hydroxybutanoyl-[acyl-carrier protein]. (3R)-3-Hydroxybutanoyl-[acyl-carrier protein] + NADP+ <=> Acetoacetyl-[acp] + NADPH + H+ (R04533, EC 1.1.1.100). Catalysed by 3-oxoacyl-[acyl-carrier protein] reductase: O5O45_02190, O5O45_04550, fabG (O5O45_05000), O5O45_24760.
Step 3: (3R)-3-Hydroxybutanoyl-[acyl-carrier protein] <=> But-2-enoyl-[acyl-carrier protein]. (3R)-3-Hydroxybutanoyl-[acyl-carrier protein] <=> But-2-enoyl-[acyl-carrier protein] + H2O (R04428, EC 4.2.1.59). Catalysed by 3-hydroxyacyl-[acyl-carrier protein] dehydratase / trans-2-decenoyl-[acyl-carrier protein] isomerase: fabA (O5O45_28465); 3-hydroxyacyl-[acyl-carrier-protein] dehydratase: fabZ (O5O45_01735).
Step 4: But-2-enoyl-[acyl-carrier protein] <=> Butyryl-[acp]. Butyryl-[acp] + NAD+ <=> But-2-enoyl-[acyl-carrier protein] + NADH + H+ (R04429, EC 1.3.1.9). Catalysed by enoyl-[acyl-carrier protein] reductase I: O5O45_06475. Alternatively: Butyryl-[acp] + NADP+ <=> But-2-enoyl-[acyl-carrier protein] + NADPH + H+ (R04430, EC 1.3.1.10). Catalysed by enoyl-[acyl-carrier protein] reductase I: O5O45_06475.
Step 5: Butyryl-[acp] + Malonyl-[acyl-carrier protein] => 3-Oxohexanoyl-[acp]. Butyryl-[acp] + Malonyl-[acyl-carrier protein] <=> 3-Oxohexanoyl-[acp] + CO2 + Acyl-carrier protein (R04952, EC 2.3.1.41). Catalysed by 3-oxoacyl-[acyl-carrier-protein] synthase I: O5O45_00055, fabB.
Step 6: 3-Oxohexanoyl-[acp] <=> (3R)-3-Hydroxyhexanoyl-[acyl-carrier protein]. (3R)-3-Hydroxyhexanoyl-[acyl-carrier protein] + NADP+ <=> 3-Oxohexanoyl-[acp] + NADPH + H+ (R04953, EC 1.1.1.100). Catalysed by 3-oxoacyl-[acyl-carrier protein] reductase: O5O45_02190, O5O45_04550, fabG, O5O45_24760.
Step 7: (3R)-3-Hydroxyhexanoyl-[acyl-carrier protein] <=> trans-Hex-2-enoyl-[acp]. (3R)-3-Hydroxyhexanoyl-[acyl-carrier protein] <=> trans-Hex-2-enoyl-[acp] + H2O (R04954, EC 4.2.1.59). Catalysed by 3-hydroxyacyl-[acyl-carrier protein] dehydratase / trans-2-decenoyl-[acyl-carrier protein] isomerase: fabA; 3-hydroxyacyl-[acyl-carrier-protein] dehydratase: fabZ.
Step 8: trans-Hex-2-enoyl-[acp] <=> Hexanoyl-[acp]. Hexanoyl-[acp] + NAD+ <=> trans-Hex-2-enoyl-[acp] + NADH + H+ (R04955, EC 1.3.1.9). Catalysed by enoyl-[acyl-carrier protein] reductase I: O5O45_06475. Alternatively: Hexanoyl-[acp] + NADP+ <=> trans-Hex-2-enoyl-[acp] + NADPH + H+ (R04956, EC 1.3.1.10). Catalysed by enoyl-[acyl-carrier protein] reductase I: O5O45_06475.
Step 9: Hexanoyl-[acp] + Malonyl-[acyl-carrier protein] => 3-Oxooctanoyl-[acp]. Hexanoyl-[acp] + Malonyl-[acyl-carrier protein] <=> 3-Oxooctanoyl-[acp] + CO2 + Acyl-carrier protein (R04957, EC 2.3.1.41). Catalysed by 3-oxoacyl-[acyl-carrier-protein] synthase I: O5O45_00055, fabB.
Step 10: 3-Oxooctanoyl-[acp] <=> (3R)-3-Hydroxyoctanoyl-[acyl-carrier protein]. (3R)-3-Hydroxyoctanoyl-[acyl-carrier protein] + NADP+ <=> 3-Oxooctanoyl-[acp] + NADPH + H+ (R04536, EC 1.1.1.100). Catalysed by 3-oxoacyl-[acyl-carrier protein] reductase: O5O45_02190, O5O45_04550, fabG, O5O45_24760.
Step 11: (3R)-3-Hydroxyoctanoyl-[acyl-carrier protein] <=> trans-Oct-2-enoyl-[acp]. (3R)-3-Hydroxyoctanoyl-[acyl-carrier protein] <=> trans-Oct-2-enoyl-[acp] + H2O (R04537, EC 4.2.1.59). Catalysed by 3-hydroxyacyl-[acyl-carrier protein] dehydratase / trans-2-decenoyl-[acyl-carrier protein] isomerase: fabA; 3-hydroxyacyl-[acyl-carrier-protein] dehydratase: fabZ.
Step 12: trans-Oct-2-enoyl-[acp] <=> Octanoyl-[acp]. Octanoyl-[acp] + NAD+ <=> trans-Oct-2-enoyl-[acp] + NADH + H+ (R04958, EC 1.3.1.9). Catalysed by enoyl-[acyl-carrier protein] reductase I: O5O45_06475. Alternatively: Octanoyl-[acp] + NADP+ <=> trans-Oct-2-enoyl-[acp] + NADPH + H+ (R04959, EC 1.3.1.10). Catalysed by enoyl-[acyl-carrier protein] reductase I: O5O45_06475.
Step 13: Octanoyl-[acp] + Malonyl-[acyl-carrier protein] => 3-Oxodecanoyl-[acp]. Octanoyl-[acp] + Malonyl-[acyl-carrier protein] <=> 3-Oxodecanoyl-[acp] + CO2 + Acyl-carrier protein (R04960, EC 2.3.1.41). Catalysed by 3-oxoacyl-[acyl-carrier-protein] synthase I: O5O45_00055, fabB.
Step 14: 3-Oxodecanoyl-[acp] <=> (3R)-3-Hydroxydecanoyl-[acyl-carrier protein]. (3R)-3-Hydroxydecanoyl-[acyl-carrier protein] + NADP+ <=> 3-Oxodecanoyl-[acp] + NADPH (R04534, EC 1.1.1.100). Catalysed by 3-oxoacyl-[acyl-carrier protein] reductase: O5O45_02190, O5O45_04550, fabG, O5O45_24760.
Step 15: (3R)-3-Hydroxydecanoyl-[acyl-carrier protein] <=> trans-Dec-2-enoyl-[acp]. (3R)-3-Hydroxydecanoyl-[acyl-carrier protein] <=> trans-Dec-2-enoyl-[acp] + H2O (R04535, EC 4.2.1.59). Catalysed by 3-hydroxyacyl-[acyl-carrier protein] dehydratase / trans-2-decenoyl-[acyl-carrier protein] isomerase: fabA; 3-hydroxyacyl-[acyl-carrier-protein] dehydratase: fabZ.
Step 16: trans-Dec-2-enoyl-[acp] <=> Decanoyl-[acp]. Decanoyl-[acp] + NAD+ <=> trans-Dec-2-enoyl-[acp] + NADH + H+ (R04961, EC 1.3.1.9). Catalysed by enoyl-[acyl-carrier protein] reductase I: O5O45_06475. Alternatively: Decanoyl-[acp] + NADP+ <=> trans-Dec-2-enoyl-[acp] + NADPH + H+ (R04962, EC 1.3.1.10). Catalysed by enoyl-[acyl-carrier protein] reductase I: O5O45_06475.
Step 17: Decanoyl-[acp] + Malonyl-[acyl-carrier protein] => 3-Oxododecanoyl-[acp]. Decanoyl-[acp] + Malonyl-[acyl-carrier protein] <=> 3-Oxododecanoyl-[acp] + CO2 + Acyl-carrier protein (R04963, EC 2.3.1.41). Catalysed by 3-oxoacyl-[acyl-carrier-protein] synthase I: O5O45_00055, fabB.
Step 18: 3-Oxododecanoyl-[acp] <=> (3R)-3-Hydroxydodecanoyl-[acyl-carrier protein]. (3R)-3-Hydroxydodecanoyl-[acyl-carrier protein] + NADP+ <=> 3-Oxododecanoyl-[acp] + NADPH + H+ (R04964, EC 1.1.1.100). Catalysed by 3-oxoacyl-[acyl-carrier protein] reductase: O5O45_02190, O5O45_04550, fabG, O5O45_24760.
Step 19: (3R)-3-Hydroxydodecanoyl-[acyl-carrier protein] <=> trans-Dodec-2-enoyl-[acp]. (3R)-3-Hydroxydodecanoyl-[acyl-carrier protein] <=> trans-Dodec-2-enoyl-[acp] + H2O (R04965, EC 4.2.1.59). Catalysed by 3-hydroxyacyl-[acyl-carrier protein] dehydratase / trans-2-decenoyl-[acyl-carrier protein] isomerase: fabA; 3-hydroxyacyl-[acyl-carrier-protein] dehydratase: fabZ.
Step 20: trans-Dodec-2-enoyl-[acp] <=> Dodecanoyl-[acyl-carrier protein]. Dodecanoyl-[acyl-carrier protein] + NAD+ <=> trans-Dodec-2-enoyl-[acp] + NADH + H+ (R04724, EC 1.3.1.9). Catalysed by enoyl-[acyl-carrier protein] reductase I: O5O45_06475. Alternatively: Dodecanoyl-[acyl-carrier protein] + NADP+ <=> trans-Dodec-2-enoyl-[acp] + NADPH + H+ (R04725, EC 1.3.1.10). Catalysed by enoyl-[acyl-carrier protein] reductase I: O5O45_06475.
Step 21: Dodecanoyl-[acyl-carrier protein] + Malonyl-[acyl-carrier protein] => 3-Oxotetradecanoyl-[acp]. Dodecanoyl-[acyl-carrier protein] + Malonyl-[acyl-carrier protein] <=> 3-Oxotetradecanoyl-[acp] + CO2 + Acyl-carrier protein (R04726, EC 2.3.1.41). Catalysed by 3-oxoacyl-[acyl-carrier-protein] synthase I: O5O45_00055, fabB.
Step 22: 3-Oxotetradecanoyl-[acp] <=> (3R)-3-Hydroxytetradecanoyl-[acyl-carrier protein]. (3R)-3-Hydroxytetradecanoyl-[acyl-carrier protein] + NADP+ <=> 3-Oxotetradecanoyl-[acp] + NADPH + H+ (R04566, EC 1.1.1.100). Catalysed by 3-oxoacyl-[acyl-carrier protein] reductase: O5O45_02190, O5O45_04550, fabG, O5O45_24760.
Step 23: (3R)-3-Hydroxytetradecanoyl-[acyl-carrier protein] <=> trans-Tetradec-2-enoyl-[acp]. (3R)-3-Hydroxytetradecanoyl-[acyl-carrier protein] <=> trans-Tetradec-2-enoyl-[acp] + H2O (R04568, EC 4.2.1.59). Catalysed by 3-hydroxyacyl-[acyl-carrier protein] dehydratase / trans-2-decenoyl-[acyl-carrier protein] isomerase: fabA; 3-hydroxyacyl-[acyl-carrier-protein] dehydratase: fabZ.
Step 24: trans-Tetradec-2-enoyl-[acp] <=> Tetradecanoyl-[acp]. Tetradecanoyl-[acp] + NAD+ <=> trans-Tetradec-2-enoyl-[acp] + NADH + H+ (R04966, EC 1.3.1.9). Catalysed by enoyl-[acyl-carrier protein] reductase I: O5O45_06475. Alternatively: Tetradecanoyl-[acp] + NADP+ <=> trans-Tetradec-2-enoyl-[acp] + NADPH + H+ (R04967, EC 1.3.1.10). Catalysed by enoyl-[acyl-carrier protein] reductase I: O5O45_06475.
Step 25: Tetradecanoyl-[acp] + Malonyl-[acyl-carrier protein] => 3-Oxohexadecanoyl-[acp]. Tetradecanoyl-[acp] + Malonyl-[acyl-carrier protein] <=> 3-Oxohexadecanoyl-[acp] + CO2 + Acyl-carrier protein (R04968, EC 2.3.1.41). Catalysed by 3-oxoacyl-[acyl-carrier-protein] synthase I: O5O45_00055, fabB.
Step 26: 3-Oxohexadecanoyl-[acp] <=> (3R)-3-Hydroxypalmitoyl-[acyl-carrier protein]. (3R)-3-Hydroxypalmitoyl-[acyl-carrier protein] + NADP+ <=> 3-Oxohexadecanoyl-[acp] + NADPH + H+ (R04543, EC 1.1.1.100). Catalysed by 3-oxoacyl-[acyl-carrier protein] reductase: O5O45_02190, O5O45_04550, fabG, O5O45_24760.
Step 27: (3R)-3-Hydroxypalmitoyl-[acyl-carrier protein] <=> trans-Hexadec-2-enoyl-[acp]. (3R)-3-Hydroxypalmitoyl-[acyl-carrier protein] <=> trans-Hexadec-2-enoyl-[acp] + H2O (R04544, EC 4.2.1.59). Catalysed by 3-hydroxyacyl-[acyl-carrier protein] dehydratase / trans-2-decenoyl-[acyl-carrier protein] isomerase: fabA; 3-hydroxyacyl-[acyl-carrier-protein] dehydratase: fabZ.
Step 28: trans-Hexadec-2-enoyl-[acp] <=> Hexadecanoyl-[acp]. Hexadecanoyl-[acp] + NAD+ <=> trans-Hexadec-2-enoyl-[acp] + NADH + H+ (R04969, EC 1.3.1.9). Catalysed by enoyl-[acyl-carrier protein] reductase I: O5O45_06475. Alternatively: Hexadecanoyl-[acp] + NADP+ <=> trans-Hexadec-2-enoyl-[acp] + NADPH + H+ (R04970, EC 1.3.1.10). Catalysed by enoyl-[acyl-carrier protein] reductase I: O5O45_06475.

Reaction sequence 2 (genes listed for only part of it)
Step 1: Acetyl-CoA <=> Malonyl-CoA. ATP + Acetyl-CoA + HCO3- <=> ADP + Orthophosphate + Malonyl-CoA (R00742, EC 6.4.1.2). Catalysed by acetyl-CoA carboxylase, biotin carboxylase subunit: accC (O5O45_30140); acetyl-CoA carboxylase carboxyl transferase subunit alpha: accA (O5O45_17120); acetyl-CoA carboxylase carboxyl transferase subunit beta: accD (O5O45_06125); acetyl-CoA carboxylase biotin carboxyl carrier protein: accB (O5O45_30145).
Step 2: Malonyl-CoA => Malonyl-[acyl-carrier protein]. Malonyl-CoA + Acyl-carrier protein <=> CoA + Malonyl-[acyl-carrier protein] (R01626, EC 2.3.1.39). Catalysed by [acyl-carrier-protein] S-malonyltransferase: fabD (O5O45_04995), O5O45_10720.
Step 3: From the substrate of step 1: Acetyl-CoA => Acetyl-[acyl-carrier protein]. Reaction R01624. No gene is listed for this step.
Step 4: Acetyl-[acyl-carrier protein] + Malonyl-[acyl-carrier protein] => Acetoacetyl-[acp]. Reaction R04355 (O5O45_00055, fabB), as in step 1 of reaction sequence 1.
Alternative to steps 3-4: Acetyl-CoA + Malonyl-[acyl-carrier protein] => Acetoacetyl-[acp]. Acetyl-CoA + Malonyl-[acyl-carrier protein] <=> Acetoacetyl-[acp] + CoA + CO2 (R10707, EC 2.3.1.180). Catalysed by 3-oxoacyl-[acyl-carrier-protein] synthase III: O5O45_05975, O5O45_19540.

Further reactions
Hexadecanoic acid => Palmitoyl-CoA. ATP + Hexadecanoic acid + CoA <=> AMP + Palmitoyl-CoA + Diphosphate (R01280, EC 6.2.1.3). Catalysed by long-chain-fatty-acid---CoA ligase: O5O45_03310, O5O45_13495, O5O45_15525, O5O45_29410.
Acyl-[acyl-carrier protein] + Malonyl-[acyl-carrier protein] => 3-Oxoacyl-[acyl-carrier protein]. Acyl-[acyl-carrier protein] + Malonyl-[acyl-carrier protein] <=> 3-Oxoacyl-[acyl-carrier protein] + CO2 + Acyl-carrier protein (R02768, EC 2.3.1.41). Catalysed by 3-oxoacyl-[acyl-carrier-protein] synthase I: O5O45_00055, fabB.
3-Oxoacyl-[acyl-carrier protein] <=> (3R)-3-Hydroxyacyl-[acyl-carrier protein]. (3R)-3-Hydroxyacyl-[acyl-carrier protein] + NADP+ <=> 3-Oxoacyl-[acyl-carrier protein] + NADPH + H+ (R02767, EC 1.1.1.100). Catalysed by 3-oxoacyl-[acyl-carrier protein] reductase: O5O45_02190, O5O45_04550, fabG, O5O45_24760.
(3R)-3-Hydroxyacyl-[acyl-carrier protein] <=> trans-2,3-Dehydroacyl-[acyl-carrier protein]. (3R)-3-Hydroxyacyl-[acyl-carrier protein] <=> trans-2,3-Dehydroacyl-[acyl-carrier protein] + H2O (R10208, EC 4.2.1.59). Catalysed by 3-hydroxyacyl-[acyl-carrier protein] dehydratase / trans-2-decenoyl-[acyl-carrier protein] isomerase: fabA; 3-hydroxyacyl-[acyl-carrier-protein] dehydratase: fabZ.
trans-2,3-Dehydroacyl-[acyl-carrier protein] <=> Acyl-[acyl-carrier protein]. Acyl-[acyl-carrier protein] + NAD+ <=> trans-2,3-Dehydroacyl-[acyl-carrier protein] + NADH + H+ (R01403, EC 1.3.1.9). Catalysed by enoyl-[acyl-carrier protein] reductase I: O5O45_06475.
trans-2,3-Dehydroacyl-[acyl-carrier protein] <=> Acyl-[acyl-carrier protein]. Acyl-[acyl-carrier protein] + NADP+ <=> trans-2,3-Dehydroacyl-[acyl-carrier protein] + NADPH + H+ (R01404, EC 1.3.1.10). Catalysed by enoyl-[acyl-carrier protein] reductase I: O5O45_06475.
Hexadecanoyl-[acp] + Malonyl-[acyl-carrier protein] => 3-Oxostearoyl-[acp]. Hexadecanoyl-[acp] + Malonyl-[acyl-carrier protein] <=> 3-Oxostearoyl-[acp] + Acyl-carrier protein + CO2 (R07762, EC 2.3.1.41). Catalysed by 3-oxoacyl-[acyl-carrier-protein] synthase I: O5O45_00055, fabB.
3-Oxostearoyl-[acp] <=> (3R)-3-Hydroxyoctadecanoyl-[acyl-carrier protein]. 3-Oxostearoyl-[acp] + NADPH + H+ <=> (3R)-3-Hydroxyoctadecanoyl-[acyl-carrier protein] + NADP+ (R07763, EC 1.1.1.100). Catalysed by 3-oxoacyl-[acyl-carrier protein] reductase: O5O45_02190, O5O45_04550, fabG, O5O45_24760.
(3R)-3-Hydroxyoctadecanoyl-[acyl-carrier protein] <=> (2E)-Octadecenoyl-[acp]. (3R)-3-Hydroxyoctadecanoyl-[acyl-carrier protein] <=> (2E)-Octadecenoyl-[acp] + H2O (R07764, EC 2.3.1.-, 4.2.1.-). Catalysed by 3-hydroxyacyl-[acyl-carrier-protein] dehydratase: fabZ.
(2E)-Octadecenoyl-[acp] <=> Octadecanoyl-[acyl-carrier protein]. (2E)-Octadecenoyl-[acp] + NADH + H+ <=> Octadecanoyl-[acyl-carrier protein] + NAD+ (R07765, EC 1.3.1.9). Catalysed by enoyl-[acyl-carrier protein] reductase I: O5O45_06475.
trans-Dec-2-enoyl-[acp] <=> cis-Dec-3-enoyl-[acp] (R07639, EC 5.3.3.14). Catalysed by 3-hydroxyacyl-[acyl-carrier protein] dehydratase / trans-2-decenoyl-[acyl-carrier protein] isomerase: fabA.
Long-chain fatty acid => Long-chain acyl-CoA. ATP + Long-chain fatty acid + CoA <=> AMP + Diphosphate + Long-chain acyl-CoA (R00390, EC 6.2.1.3). Catalysed by long-chain-fatty-acid---CoA ligase: O5O45_03310, O5O45_13495, O5O45_15525, O5O45_29410.

Other genes on the map
acpP (O5O45_05005): acyl carrier protein [K02078]
O5O45_29420: acyl carrier protein [K02078]

The pathway described above: Fatty acid biosynthesis - Hahella aquimaris
KEGG pathway hahh00061
Class: Metabolism > Lipid metabolism

Modules complete in this genome
beta-Oxidation, acyl-CoA synthesis (M00086)
Fatty acid biosynthesis, initiation (M00082)
Fatty acid biosynthesis, elongation (M00083)
